Organism: Pedobacter kyungheensis. Proteins placed by automatic annotation (unreviewed entries).

Sub-pathway: malonyl-CoA from acetyl-CoA
Step 1 of 1: biotin carboxylase (EC 6.3.4.14). Genes: OC25_21755 (A0A0C1D381)
  N(6)-biotinyl-L-lysyl-[protein] + hydrogencarbonate + ATP = N(6)-carboxybiotinyl-L-lysyl-[protein] + ADP + phosphate + H(+) [RHEA:13501]
Step 1 of 1: acetyl-CoA carboxytransferase (EC 2.1.3.15). Genes: accD (OC25_21065, A0A0C1D3M6), accA (OC25_19215, A0A0C1D4L4)
  N(6)-carboxybiotinyl-L-lysyl-[protein] + acetyl-CoA = N(6)-biotinyl-L-lysyl-[protein] + malonyl-CoA [RHEA:54728]

Not placed at a step:
Other members. Genes: OC25_16235 (A0A0C1FXQ7)

Pathway: malonyl-CoA biosynthesis (lipid metabolism) in Pedobacter kyungheensis.
